RNA polymerase in Plantactinospora BB1

Genome GCF_003030385.1 (Actinomycetota); 7 of 16 orthologous groups present.

- RpoA, DNA-directed RNA polymerase, alpha subunit/40 kD subunit (COG0202): C6W10_RS24535 (WP_101368124.1, 340 aa)
- RpoB, DNA-directed RNA polymerase, beta subunit/140 kD subunit (COG0085): C6W10_RS24725 (WP_107260913.1, 1143 aa)
- RpoC, DNA-directed RNA polymerase, beta' subunit/160 kD subunit (COG0086): C6W10_RS24720 (WP_107260911.1, 1295 aa)
- RpoD, DNA-directed RNA polymerase, sigma subunit (sigma70/sigma32) (COG0568): C6W10_RS15015 (WP_107263955.1, 316 aa), C6W10_RS15140 (WP_107258635.1, 547 aa), C6W10_RS22465 (WP_107260244.1, 336 aa)
- RpoE, DNA-directed RNA polymerase specialized sigma subunit, sigma24 family (COG1595): C6W10_RS01985 (WP_107256080.1, 192 aa), C6W10_RS02605 (WP_107256191.1, 332 aa), C6W10_RS03230 (WP_107256383.1, 193 aa), C6W10_RS03275 (WP_107256396.1, 168 aa), C6W10_RS04430 (WP_107256758.1, 192 aa), C6W10_RS04770 (WP_234361616.1, 333 aa), C6W10_RS04855 (WP_107256880.1, 306 aa), C6W10_RS08230 (WP_107257546.1, 322 aa), C6W10_RS08640 (WP_107257614.1, 176 aa), C6W10_RS08865 (WP_199854005.1, 288 aa), C6W10_RS09170 (WP_107257704.1, 236 aa), C6W10_RS09875 (WP_107257811.1, 166 aa), C6W10_RS10505 (WP_107263826.1, 316 aa), C6W10_RS10685 (WP_304598414.1, 283 aa), C6W10_RS11970 (WP_107258127.1, 185 aa), C6W10_RS15465 (WP_107258687.1, 230 aa), C6W10_RS15915 (WP_234361773.1, 307 aa), C6W10_RS16070 (WP_107258771.1, 295 aa), C6W10_RS17180 (WP_107258945.1, 348 aa), C6W10_RS17480 (WP_107258989.1, 182 aa), C6W10_RS17695 (WP_107259024.1, 216 aa), C6W10_RS20090 (WP_107259519.1, 188 aa), C6W10_RS20340 (WP_107259605.1, 540 aa), C6W10_RS20420 (WP_234359251.1, 212 aa), C6W10_RS21160 (WP_234361366.1, 339 aa), C6W10_RS25090 (WP_107264258.1, 189 aa), C6W10_RS25660 (WP_107261189.1, 166 aa), C6W10_RS28680 (WP_234359632.1, 164 aa), C6W10_RS29010 (WP_234358892.1, 167 aa), C6W10_RS29285 (WP_107262366.1, 167 aa), C6W10_RS29695 (WP_107262433.1, 170 aa), C6W10_RS29925 (WP_234359541.1, 182 aa), C6W10_RS30130 (WP_234359622.1, 235 aa), C6W10_RS30180 (WP_107262503.1, 174 aa), C6W10_RS30920 (WP_107262621.1, 161 aa), C6W10_RS31415 (WP_107262698.1, 642 aa), C6W10_RS31940 (WP_107264441.1, 173 aa), C6W10_RS33365 (WP_107263020.1, 170 aa), C6W10_RS33870 (WP_199854112.1, 186 aa), C6W10_RS34585 (WP_107263208.1, 171 aa), C6W10_RS34930 (WP_234361526.1, 232 aa), C6W10_RS34955 (WP_234361527.1, 309 aa), C6W10_RS34990 (WP_107263271.1, 836 aa), C6W10_RS36495 (WP_107263497.1, 175 aa), C6W10_RS38460 (WP_234361680.1, 258 aa)
- RpoZ, DNA-directed RNA polymerase, subunit K/omega (COG1758): C6W10_RS32030 (WP_101366725.1, 87 aa)
- FliA, DNA-directed RNA polymerase specialized sigma subunit (COG1191): C6W10_RS19090 (WP_107259244.1, 378 aa), C6W10_RS36510 (WP_234361991.1, 239 aa)
Not found in this genome: RpoE (COG3343), RpoEps (COG5503), RpoF (COG1460), RpoN (COG1508), RPB5 (COG2012), RPB7 (COG1095), RPB9 (COG1594), RPB11 (COG1761), RPC10 (COG1996)
